Organism: Mus musculus (translated from human by orthology)
Evidence: text mining, prediction, high-throughput screens or automatic expansion of pathway diagrams; not curated as such by hand

Text-mined or predicted regulation:
Transcription factors without a cited paper, each regulates transcription of [this gene product]: Bhlhe40, Cebpb, Ep300, Foxa2, Hdac2, Rad21, Rxra [ENCODE-distal]; Cebpa, Ctcf, Egr1, Esr1, Fos, Runx1, Tfap2c, Znf263 [PAZAR, DoRothEA confidence D]; Ets1 [ARACNe-GTEx, PAZAR, DoRothEA confidence D]; Foxa1, Hnf4a [ENCODE-distal, PAZAR, DoRothEA confidence D]; Gata2 [ENCODE-proximal, PAZAR, DoRothEA confidence D]; Irf1, Zfp644, Znf639 [ReMap, DoRothEA confidence D]; Myc [ENCODE-proximal]

Target: Icam2
Identifier: P35330
Protein name: Intercellular adhesion molecule 2